N(7)-methylguanine-tRNA biosynthesis in Marinicauda algicola

Class: tRNA modification. Proteins placed by automatic annotation (unreviewed entries).

Member: tRNA (guanine(46)-N(7))-methyltransferase (EC 2.1.1.33). Genes: trmB (E5163_06770, A0A4S2GZZ9)
  guanosine(46) in tRNA + S-adenosyl-L-methionine = N(7)-methylguanosine(46) in tRNA + S-adenosyl-L-homocysteine [RHEA:42708]
